EMBL GEMs Halanaerobium kushneri ATCC 700103: Mannan Metabolism
Organism: Halanaerobium kushneri ATCC 700103
3 reactions and 1 gene.
The model file names no subsystems; reactions are grouped by the subsystem or pathway that their identifiers have in BiGG, VMH, KEGG or MetaCyc, so a group may be only a fragment of its pathway.

reaction | equation | compartment | EC | gene rule | PMID
Mannase | H2O + Mannotetraose => D-Mannose + Mannotriose (beta-1,4) | cytosol | - | WP_076543694.1 | -
Mannase | H2O + Mannotriose (beta-1,4) => D-Mannose + Mannobiose (beta-1,4) | cytosol | - | WP_076543694.1 | -
Mannase | H2O + Mannobiose (beta-1,4) => 2 D-Mannose | cytosol | - | WP_076543694.1 | -